Tyrosine, Tryptophan, and Phenylalanine Metabolism in Spiribacter salinus M19 40
Subsystem of EMBL GEMs Spiribacter salinus M19 40, a genome-scale metabolic model of Spiribacter salinus M19 40. It holds 21 reactions and 22 genes.
The model file names no subsystems; reactions are grouped by the subsystem or pathway that their identifiers have in BiGG, VMH, KEGG or MetaCyc, so a group may be only a fragment of its pathway.

reaction | equation | compartment | EC | gene rule | PMID
3-deoxy-D-arabino-heptulosonate 7-phosphate synthetase | D-Erythrose 4-phosphate + H2O + Phosphoenolpyruvate => 2-Dehydro-3-deoxy-D-arabino-heptonate 7-phosphate + Phosphate | cytosol | 2.5.1.54 | WP_016353818.1 | -
3-dehydroquinate synthase | 2-Dehydro-3-deoxy-D-arabino-heptonate 7-phosphate => 3-Dehydroquinate + Phosphate | cytosol | 4.2.3.4 | WP_016352680.1 | -
3-dehydroquinate dehydratase, irreversible | 3-Dehydroquinate => 3-Dehydroshikimate + H2O | cytosol | 4.2.1.10 | WP_016352530.1 | -
Shikimate dehydrogenase | 3-Dehydroshikimate + H+ + NADPH <=> NADP+ + Shikimate | cytosol | 1.1.1.282 | WP_016352673.1 | -
Shikimate kinase | ATP + Shikimate => ADP + H+ + Shikimate 5-phosphate | cytosol | 2.7.1.71 | WP_016352681.1 or WP_016352903.1 | -
3-phosphoshikimate 1-carboxyvinyltransferase | Phosphoenolpyruvate + Shikimate 5-phosphate <=> 5-O-(1-Carboxyvinyl)-3-phosphoshikimate + Phosphate | cytosol | 2.5.1.19 | WP_016353076.1 | -
Chorismate synthase | 5-O-(1-Carboxyvinyl)-3-phosphoshikimate => Chorismate + Phosphate | cytosol | 4.2.3.5 | WP_016353700.1 | -
Anthranilate synthase | Chorismate + L-Glutamine => Anthranilate + L-Glutamate + H+ + Pyruvate | cytosol | 4.1.3.27 | WP_016352755.1 and WP_016352756.1 | -
Anthranilate phosphoribosyltransferase | Anthranilate + 5-Phospho-alpha-D-ribose 1-diphosphate => Diphosphate + N-(5-Phospho-D-ribosyl)anthranilate | cytosol | 2.4.2.18 | WP_016352757.1 | -
Phosphoribosylanthranilate isomerase (irreversible) | N-(5-Phospho-D-ribosyl)anthranilate => 1-(2-Carboxyphenylamino)-1-deoxy-D-ribulose 5-phosphate | cytosol | 5.3.1.24 | WP_016353693.1 | -
Indole-3-glycerol-phosphate synthase | 1-(2-Carboxyphenylamino)-1-deoxy-D-ribulose 5-phosphate + H+ => C'-(3-Indolyl)-glycerol 3-phosphate + CO2 + H2O | cytosol | 4.1.1.48 | WP_016352758.1 | -
Tryptophan synthase (indoleglycerol phosphate) | C'-(3-Indolyl)-glycerol 3-phosphate + L-Serine => Glyceraldehyde 3-phosphate + H2O + L-Tryptophan | cytosol | 4.2.1.20 | (WP_016353538.1 and WP_016353691.1) or (WP_016353691.1 and WP_081633230.1) | -
Tryptophan synthase (indoleglycerol phosphate) | C'-(3-Indolyl)-glycerol 3-phosphate => Glyceraldehyde 3-phosphate + Indole | cytosol | 4.2.1.20 | WP_016353691.1 | -
Tryptophan synthase (indole) | Indole + L-Serine => H2O + L-Tryptophan | cytosol | 4.2.1.20 | WP_016353538.1 or WP_081633230.1 | -
Phenylalanine transaminase | 2-Oxoglutarate + L-Phenylalanine <=> L-Glutamate + Phenylpyruvate | cytosol | 2.6.1.9 | WP_016352537.1 or WP_016352886.1 or WP_016353094.1 or WP_016353554.1 | -
Tyrosine transaminase | 2-Oxoglutarate + L-Tyrosine <=> 3-(4-Hydroxyphenyl)pyruvate + L-Glutamate | cytosol | 2.6.1.1, 2.6.1.5, 2.6.1.57 | WP_016352886.1 or WP_016353094.1 or WP_016353554.1 | -
Indolepyruvate ferredoxin oxidoreductase (phenylpyvurate) | CoA + Phenylpyruvate + Ferredoxin (oxidized form 4:2) <=> CO2 + H+ + Phenylacetyl-CoA + Ferredoxin (reduced form 4:2) | cytosol | - | - | -
Chorismate mutase | Chorismate => Prephenate | cytosol | 5.4.99.5 | WP_016353074.1 | -
Prephenate dehydrogenase | NAD+ + Prephenate => 3-(4-Hydroxyphenyl)pyruvate + CO2 + NADH | cytosol | 1.3.1.12 | WP_016353075.1 or WP_016353076.1 | -
Prephenate dehydratase | H+ + Prephenate => CO2 + H2O + Phenylpyruvate | cytosol | 4.2.1.91 | WP_016353074.1 | -
Indole 3 pyruvate decarboxylase | H+ + Indolepyruvate <=> CO2 + Indole 3 acetaldehyde | cytosol | 4.1.1.74 | - | -